Protoporphyrin-IX biosynthesis in Acinetobacter tandoii DSM 14970 = CIP 107469

Class: Porphyrin-containing compound metabolism. Proteins placed by automatic annotation (unreviewed entries).

Sub-pathway: 5-aminolevulinate from L-glutamyl-tRNA(Glu)
Step 1 of 2: glutamyl-tRNA reductase (EC 1.2.1.70). Genes: hemA (I593_00662, R9B7Q1)
  (S)-4-amino-5-oxopentanoate + tRNA(Glu) + NADP(+) = L-glutamyl-tRNA(Glu) + NADPH + H(+) [RHEA:12344]
Step 2 of 2: glutamate-1-semialdehyde 2,1-aminomutase (EC 5.4.3.8). Genes: hemL (I593_02394, R9B2A5)
  (S)-4-amino-5-oxopentanoate = 5-aminolevulinate [RHEA:14265]

Sub-pathway: coproporphyrinogen-III from 5-aminolevulinate
Step 1 of 4: porphobilinogen synthase (EC 4.2.1.24). Genes: I593_02197 (R9AZ83)
  2 5-aminolevulinate = porphobilinogen + 2 H2O + H(+) [RHEA:24064]
Step 2 of 4: hydroxymethylbilane synthase (EC 2.5.1.61). Genes: hemC (I593_03464, R9AQ69)
  4 porphobilinogen + H2O = hydroxymethylbilane + 4 NH4(+) [RHEA:13185]
Step 3 of 4: uroporphyrinogen-III synthase (EC 4.2.1.75). Genes: I593_03463 (R9AQB2)
  hydroxymethylbilane = uroporphyrinogen III + H2O [RHEA:18965]
Step 4 of 4: uroporphyrinogen decarboxylase (EC 4.1.1.37). Genes: hemE (I593_02945, R9ATH2), hemE (I593_01870, R9AYA3)
  uroporphyrinogen III + 4 H(+) = coproporphyrinogen III + 4 CO2 [RHEA:19865]

Sub-pathway: protoporphyrinogen-IX from coproporphyrinogen-III (AdoMet route)
Step 1 of 1: coproporphyrinogen dehydrogenase (EC 1.3.98.3). Genes: I593_03657 (R9AJL2)
  coproporphyrinogen III + 2 S-adenosyl-L-methionine = protoporphyrinogen IX + 2 5'-deoxyadenosine + 2 L-methionine + 2 CO2 [RHEA:15425]

Sub-pathway: protoporphyrinogen-IX from coproporphyrinogen-III (O2 route)
Step 1 of 1: coproporphyrinogen oxidase (EC 1.3.3.3). Genes: hemF (I593_03658, R9AJX1)
  coproporphyrinogen III + O2 + 2 H(+) = protoporphyrinogen IX + 2 CO2 + 2 H2O [RHEA:18257]

Sub-pathway: protoporphyrin-IX from protoporphyrinogen-IX
Step 1 of 1. Genes: I593_02236 (R9AYL3), I593_00223 (R9B993)
  protoporphyrinogen IX + 3 A = protoporphyrin IX + 3 AH2 [RHEA:62000]
